Starch and sucrose metabolism in unclassified Oscillibacter (metagenomic species pangenome msp_0640)
Subsystem of Gut microbiome atlas model msp_0640, a genome-scale metabolic model of unclassified Oscillibacter (metagenomic species pangenome msp_0640). It holds 13 reactions.
The model file names no subsystems; reactions are grouped by the subsystem or pathway that their identifiers have in BiGG, VMH, KEGG or MetaCyc, so a group may be only a fragment of its pathway.

1. beta-D-Glucoside glucohydrolase, EC 3.2.1.21
   H2O + CELB -> 2 beta-D-Glucose  (cytosol)

2. 1,4-beta-D-Glucan glucohydrolase, EC 3.2.1.74, 3.2.1.21
   H2O + CELB -> 2 D-Glucose  (cytosol)

3. Amylomaltase (maltotriose), EC 2.4.1.25
   Maltose + Amylotriose <-> D-Glucose + Maltotetraose  (cytosol)

4. Amylomaltase (maltotetraose), EC 2.4.1.25
   Maltose + Maltotetraose <-> D-Glucose + Maltopentaose  (cytosol)

5. Amylomaltase (maltopentaose), EC 2.4.1.25
   Maltose + Maltopentaose <-> D-Glucose + Maltohexaose  (cytosol)

6. Sucrose:orthophosphate alpha-D-glucosyltransferase, EC 2.4.1.7
   Phosphate + H+ + Sucrose <-> D-Fructose + Glucose-1-phosphate  (cytosol)

7. ATP:alpha-D-glucose-1-phosphate adenyltransferase, EC 2.7.7.27
   ATP + Glucose-1-phosphate <-> PPi + ADPglucose  (cytosol)

8. 1,4-alpha-D-Glucan:orthophosphate alpha-D-glucosyltransferase, EC 2.4.1.1
   Phosphate + H+ + Starch <-> Glucose-1-phosphate + Amylose  (cytosol)

9. beta-D-Glucose 1-phosphate 1,6-phosphomutase, EC 5.4.2.6
   beta-D-Glucose 1-phosphate <-> beta-D-Glucose 6-phosphate  (cytosol)

10. Cyclomaltodextrin dextrin-hydrolase (decyclizing), EC 3.2.1.54
   H2O + Cyclomaltodextrin -> Maltodextrin  (cytosol)

11. D-Glucoside glucohydrolase, EC 3.2.1.21
   H2O + D-Glucoside -> D-Glucose + ROH  (cytosol)

12. 1,4-alpha-D-Glucan maltohydrolase, EC 3.2.1.2
   Starch -> 4 D-Glucose + Maltose  (cytosol)

13. alpha-D-Glucoside glucohydrolase, EC 3.2.1.20
   H2O + Maltose -> 2 D-Glucose  (cytosol)